Glutathione metabolism in Heterodermia speciosa

Class: Sulfur metabolism. Proteins placed by automatic annotation (unreviewed entries).

Member: glutathione gamma-glutamate hydrolase (EC 3.4.19.13); gamma-glutamyltransferase (EC 2.3.2.2). Genes: HETSPECPRED_007348 (A0A8H3FSS6)
  glutathione + H2O = L-cysteinylglycine + L-glutamate [RHEA:28807]
  an N-terminal (5-L-glutamyl)-[peptide] + an alpha-amino acid = 5-L-glutamyl amino acid + an N-terminal L-alpha-aminoacyl-[peptide] [RHEA:23904]
  an S-substituted glutathione + H2O = an S-substituted L-cysteinylglycine + L-glutamate [RHEA:59468]
Member: glutathione gamma-glutamate hydrolase (EC 3.4.19.13); gamma-glutamyltransferase (EC 2.3.2.2). Genes: HETSPECPRED_006664 (A0A8H3FRH8)
  glutathione + H2O = L-cysteinylglycine + L-glutamate [RHEA:28807]
  an S-substituted glutathione + H2O = an S-substituted L-cysteinylglycine + L-glutamate [RHEA:59468]
  an N-terminal (5-L-glutamyl)-[peptide] + an alpha-amino acid = 5-L-glutamyl amino acid + an N-terminal L-alpha-aminoacyl-[peptide] [RHEA:23904]
